Organism: Olea europaea
Source: MapMan bin assignment (PLAZA 5.0)

Genes assigned to this bin (1):
- Oeu044603.1

MapMan bin: Enzyme classification > EC_3 hydrolases > EC_3.3 hydrolase acting on ether bond
Identifier: 50.3.3
Parent bin: Enzyme classification > EC_3 hydrolases
